Isoleucine, leucine, valine biosynthesis in Paracidovorax avenae ATCC 19860

Genome GCF_000176855.2 (Betaproteobacteria); 11 of 11 orthologous groups present.

- IlvA, Threonine deaminase (COG1171; EC 4.3.1.19): ACAV_RS00860 (WP_013592690.1, 399 aa), ACAV_RS04295 (WP_013593348.1, 527 aa), ACAV_RS10130 (WP_013594477.1, 324 aa), ACAV_RS18375 (WP_013596080.1, 313 aa), ACAV_RS21510 (WP_013596686.1, 339 aa)
  L-threonine = 2-oxobutanoate + NH4(+)
- IlvB, Acetolactate synthase large subunit (COG0028; EC 2.2.1.6): ACAV_RS08420 (WP_013594142.1, 527 aa), ACAV_RS10485 (WP_013594548.1, 397 aa), ACAV_RS10720 (WP_013594596.1, 598 aa), ACAV_RS14265 (WP_013595275.1, 572 aa), ACAV_RS18535 (WP_013596111.1, 583 aa)
  2 pyruvate + H(+) = (2S)-2-acetolactate + CO2
- IlvH, Acetolactate synthase small subunit (COG0440; EC 2.2.1.6): ACAV_RS10725 (WP_011796185.1, 163 aa)
  2 pyruvate + H(+) = (2S)-2-acetolactate + CO2
- IlvC, Ketol-acid reductoisomerase (COG0059; EC 1.1.1.86): ACAV_RS10730 (WP_013594597.1, 338 aa)
  (1) (2R)-2,3-dihydroxy-3-methylbutanoate + NADP(+) = (2S)-2-acetolactate + NADPH + H(+). (2) (2R,3R)-2,3-dihydroxy-3-methylpentanoate + NADP(+) = (S)-2-ethyl-2-hydroxy-3-oxobutanoate + NADPH + H(+)
- IlvD, Dihydroxyacid dehydratase (COG0129; EC 4.2.1.9): ACAV_RS03275 (WP_013593151.1, 595 aa), ACAV_RS07605 (WP_013593986.1, 619 aa), ACAV_RS12200 (WP_013594882.1, 617 aa), ACAV_RS14340 (WP_013595289.1, 577 aa)
  (2R)-2,3-dihydroxy-3-methylbutanoate = 3-methyl-2-oxobutanoate + H2O
- LeuA, Isopropylmalate synthase (COG0119; EC 2.3.3.13): ACAV_RS00160 (WP_041828875.1, 570 aa), ACAV_RS06975 (WP_013593873.1, 325 aa), ACAV_RS08295 (WP_013594120.1, 328 aa), ACAV_RS10740 (WP_013594599.1, 512 aa), ACAV_RS21055 (WP_013596605.1, 303 aa)
  3-methyl-2-oxobutanoate + acetyl-CoA + H2O = (2S)-2-isopropylmalate + CoA + H(+)
- LeuC, 3-isopropylmalate dehydratase large subunit (COG0065; EC 4.2.1.33): ACAV_RS06060 (WP_011794366.1, 473 aa)
  (2R,3S)-3-isopropylmalate = (2S)-2-isopropylmalate
- LeuD, 3-isopropylmalate dehydratase small subunit (COG0066; EC 4.2.1.33): ACAV_RS06050 (WP_013593696.1, 222 aa)
  (2R,3S)-3-isopropylmalate = (2S)-2-isopropylmalate
- IlvE, Branched-chain amino acid aminotransferase (COG0115; EC 2.6.1.42): ACAV_RS01555 (WP_013592829.1, 312 aa), ACAV_RS18615 (WP_013596127.1, 599 aa)
  L-leucine + 2-oxoglutarate = 4-methyl-2-oxopentanoate + L-glutamate
- AspB, Alanine aminotransferase (COG0436; EC 2.6.1.2): ACAV_RS06135 (WP_013593709.1, 409 aa), ACAV_RS06240 (WP_013593729.1, 390 aa), ACAV_RS10315 (WP_013594514.1, 389 aa), ACAV_RS13505 (WP_013595133.1, 400 aa), ACAV_RS14435 (WP_013595308.1, 394 aa)
  L-alanine + 2-oxoglutarate = pyruvate + L-glutamate
- TyrB, Aromatic amino acid transferase (COG1448; EC 2.6.1.57): ACAV_RS13760 (WP_013595179.1, 398 aa)
  an aromatic L-alpha-amino acid + 2-oxoglutarate = an aromatic oxo-acid + L-glutamate
